Organism: Oryza sativa Japonica Group
Source: MapMan bin assignment (MapMan store resource 541)

Genes assigned to this bin (3):
- LOC4333925 (E3 SUMO-protein ligase SIZ2-like)
- LOC4337672 (E3 SUMO-protein ligase SIZ1-like)
- LOC_Os07g25890

MapMan bin: Protein homeostasis > ubiquitin-proteasome system > ubiquitin-fold protein conjugation > SUMO conjugation (sumoylation) > SUMO E3 ligase activities > E3 ligase (SIZ1)
Identifier: 19.2.2.2.4.1
Parent bin: Protein homeostasis > ubiquitin-proteasome system > ubiquitin-fold protein conjugation > SUMO conjugation (sumoylation) > SUMO E3 ligase activities
